# Vesicle trafficking > post-Golgi trafficking > vesicle tethering > RAB5-RAB7-dependent pathway > MON1-CCZ1 RAB7 nucleotide exchange factor complex > component MON1/SAND

Organism: Panicum hallii
Source: MapMan bin assignment (PLAZA 5.0)

Genes assigned to this bin (2):
- Pahal.5G001000
- Pahal.2G467600

Identifier: 22.3.4.5.5.1
Parent bin: Vesicle trafficking > post-Golgi trafficking > vesicle tethering > RAB5-RAB7-dependent pathway > MON1-CCZ1 RAB7 nucleotide exchange factor complex
